# VSIR
Organism: Canis lupus familiaris

Ligands in cell-cell communication lists:
- IGSF11: listed by ConnectomeDB2025; inferred from the human pair; PMID 30220083
- LGALS9: listed by ConnectomeDB2025; inferred from the human pair; PMID 33329552
- LRIG1: listed by ConnectomeDB2025; inferred from the human pair; PMID 38758807